Organism: Exophiala xenobiotica. Proteins placed by automatic annotation (unreviewed entries).

Sub-pathway: xanthine from guanine
Step 1 of 1: guanine deaminase (EC 3.5.4.3). Genes: PV05_06829 (A0A0D2EGB8), PV05_02319 (A0A0D2FCF1)
  guanine + H2O + H(+) = xanthine + NH4(+) [RHEA:14665]

Pathway: guanine degradation (purine metabolism) in Exophiala xenobiotica.
